One subsystem of AGORA2 Novosphingobium aricivorans DSM 12444, a genome-scale metabolic model of Novosphingobium aricivorans DSM 12444, version 2.01: 18 reactions and 4 genes.
Reactions are grouped by the subsystem they have in other AGORA2 strains.

1. Hydrolysis of L-alanyl-L-aspartate, EC 3.4.11.23
   L-alanyl-L-aspartate + H2O <-> L-alanine + L-aspartate  (cytoplasm)
   Genes: SARO_RS05535 or SARO_RS04455 or SARO_RS16605 or SARO_RS05545

2. Hydrolysis of L-alanyl-L-glutamine, EC 3.4.11.23
   L-alanyl-L-glutamine + H2O <-> L-alanine + L-glutamine  (cytoplasm)
   Genes: SARO_RS05535 or SARO_RS04455 or SARO_RS16605 or SARO_RS05545

3. Hydrolysis of L-alanyl-L-glutamate, EC 3.4.11.23
   L-alanyl-L-glutamate + H2O <-> L-alanine + L-glutamate  (cytoplasm)
   Genes: SARO_RS05535 or SARO_RS04455 or SARO_RS16605 or SARO_RS05545

4. Hydrolysis of L-alanylglycine, EC 3.4.11.23
   L-alanylglycine + H2O <-> L-alanine + Glycine  (cytoplasm)
   Genes: SARO_RS05535 or SARO_RS04455 or SARO_RS16605 or SARO_RS05545

5. Hydrolysis of L-alanyl-L-histidine, EC 3.4.11.23
   L-alanyl-L-histidine + H2O <-> L-alanine + L-histidine  (cytoplasm)
   Genes: SARO_RS05535 or SARO_RS04455 or SARO_RS16605 or SARO_RS05545

6. Hydrolysis of L-alanyl-L-leucine, EC 3.4.11.23
   L-alanyl-L-leucine + H2O <-> L-alanine + L-leucine  (cytoplasm)
   Genes: SARO_RS05535 or SARO_RS04455 or SARO_RS16605 or SARO_RS05545

7. Hydrolysis of L-alanyl-L-threonine, EC 3.4.11.23
   L-alanyl-L-threonine + H2O <-> L-alanine + L-threonine  (cytoplasm)
   Genes: SARO_RS05535 or SARO_RS04455 or SARO_RS16605 or SARO_RS05545

8. Hydrolysis of L-methionyl-L-alanine, EC 3.4.11.23
   H2O + L-methionyl-L-alanine <-> L-alanine + L-methionine  (cytoplasm)
   Genes: SARO_RS05535 or SARO_RS04455 or SARO_RS16605 or SARO_RS05545

9. Hydrolysis of Glycyl-L-methionine, EC 3.4.11.23
   Glycyl-L-methionine + H2O <-> Glycine + L-methionine  (cytoplasm)
   Genes: SARO_RS05535 or SARO_RS04455 or SARO_RS16605 or SARO_RS05545

10. Hydrolysis of Glycyl-L-asparagine, EC 3.4.11.23
   Glycyl-L-asparagine + H2O <-> L-asparagine + Glycine  (cytoplasm)
   Genes: SARO_RS05535 or SARO_RS04455 or SARO_RS16605 or SARO_RS05545

11. Hydrolysis of Glycyl-L-aspartate, EC 3.4.11.23
   Glycyl-L-aspartate + H2O <-> L-aspartate + Glycine  (cytoplasm)
   Genes: SARO_RS05535 or SARO_RS04455 or SARO_RS16605 or SARO_RS05545

12. Hydrolysis of Glycyl-L-glutamine, EC 3.4.11.23
   Glycyl-L-glutamine + H2O <-> L-glutamine + Glycine  (cytoplasm)
   Genes: SARO_RS05535 or SARO_RS04455 or SARO_RS16605 or SARO_RS05545

13. Hydrolysis of Glycyl-L-glutamate, EC 3.4.11.23
   Glycyl-L-glutamate + H2O <-> L-glutamate + Glycine  (cytoplasm)
   Genes: SARO_RS05535 or SARO_RS04455 or SARO_RS16605 or SARO_RS05545

14. Hydrolysis of Glycylleucine, EC 3.4.11.2
   Glycylleucine + H2O <-> Glycine + L-leucine  (cytoplasm)
   Genes: SARO_RS05535 or SARO_RS04455 or SARO_RS16605 or SARO_RS05545

15. Hydrolysis of Glycylphenylalanine, EC 3.4.11.2
   Glycylphenylalanine + H2O <-> Glycine + L-phenylalanine  (cytoplasm)
   Genes: SARO_RS05535 or SARO_RS04455 or SARO_RS16605 or SARO_RS05545

16. Hydrolysis of Prolylglycine, EC 3.4.13.18
   Glycylproline + H2O <-> Glycine + L-proline  (cytoplasm)
   Genes: SARO_RS05535 or SARO_RS04455 or SARO_RS16605 or SARO_RS05545

17. Hydrolysis of Glycyl-L-tyrosine, EC 3.4.11.23
   Glycyl-L-tyrosine + H2O <-> Glycine + L-tyrosine  (cytoplasm)
   Genes: SARO_RS05535 or SARO_RS04455 or SARO_RS16605 or SARO_RS05545

18. Gly-Cys aminopeptidase
   Gly-Cys + H2O -> L-cysteine + Glycine  (cytoplasm)
   Genes: SARO_RS05535 or SARO_RS04455 or SARO_RS16605 or SARO_RS05545

Genes: SARO_RS05535, SARO_RS04455, SARO_RS16605, SARO_RS05545

Subsystem: Peptide metabolism